Lipid metabolism > lipid A biosynthesis > 3-deoxy-D-manno-octulosonic acid (Kdo) transferase (KdtA)
Solanum tuberosum, MapMan bin assignment (PLAZA 5.0)

Identifier: 5.6.6
Parent bin: Lipid metabolism > lipid A biosynthesis

Genes assigned to this bin (1):
- LOC102593521 (probable 3-deoxy-D-manno-octulosonic acid transferase, mitochondrial)
